One subsystem of 16bestgem Fragilariopsis cylindrus, a genome-scale metabolic model of Fragilariopsis cylindrus: 5 reactions and 19 genes.

- (S)-malate ⇌ fumarate + H2O in the cytosol. fumarase precursor, encoded by (FRACYDRAFT_209986) or (FRACYDRAFT_180252) or (FRACYDRAFT_208253) or (FRACYDRAFT_184776).
- an electron-transfer quinone + succinate ⇌ an electron-transfer quinol + fumarate in the cytosol. succinate dehydrogenase, encoded by (FRACYDRAFT_271472) or (FRACYDRAFT_173934) or (FRACYDRAFT_237199) or (FRACYDRAFT_227880 and FRACYDRAFT_287448) or (FRACYDRAFT_196661).
- D-threo-isocitrate + NADP+ ⇌ 2-oxoglutarate + CO2 + NADPH in the cytosol. isocitrate dehydrogenase, NADP-dependent, encoded by (FRACYDRAFT_168262) or (FRACYDRAFT_277597).
- phosphoenolpyruvate + hydrogencarbonate → phosphate + oxaloacetate in the cytosol. PEP carboxylase, encoded by (FRACYDRAFT_179201) or (FRACYDRAFT_241035 and FRACYDRAFT_259279 and FRACYDRAFT_229638 and FRACYDRAFT_255936) or (FRACYDRAFT_241035 and FRACYDRAFT_229638) or (FRACYDRAFT_259279 and FRACYDRAFT_255936).
- acetyl-CoA + H2O + oxaloacetate → citrate + CoA + H+ in the cytosol. condensing enzyme, encoded by (FRACYDRAFT_224559) or (FRACYDRAFT_273692).

Subsystem: partial TCA cycle (obligate autotrophs)